Porphyrin metabolism - Corynebacterium guangdongense
KEGG pathway cgf00860
Organism: Corynebacterium guangdongense (Prokaryotes > Bacteria > Actinomycetota > Corynebacterium)
Projected from a reference pathway through KEGG orthologs, so not all of it need apply to this organism.
Class: Metabolism > Metabolism of cofactors and vitamins

Porphyrins are a group of chemical compounds with the backbone ring structure consisting of four linked pyrrole units. Metal complexes of porphyrins, as well as those of corrinoids with the one-carbon shorter ring structure, play important biological roles. They include iron-containing heme, magnesium-containing chlorophyll, nickel-containing coenzyme F430 and cobalt-containing cobamide (such as vitamin B12 coenzyme) as shown in this map.

Heme biosynthesis, bacteria, glutamyl-tRNA => coproporphyrin III => heme (module M00926, complete in this genome)
(1) L-Glutamyl-tRNA(Glu) => (S)-4-Amino-5-oxopentanoate. L-Glutamyl-tRNA(Glu) + NADPH + H+ <=> (S)-4-Amino-5-oxopentanoate + tRNA(Glu) + NADP+ (R04109, EC 1.2.1.70). Catalysed by glutamyl-tRNA reductase: hemA (CGUA_02015).
(2) (S)-4-Amino-5-oxopentanoate => 5-Aminolevulinate. 5-Aminolevulinate <=> (S)-4-Amino-5-oxopentanoate (R02272, EC 5.4.3.8). Catalysed by glutamate-1-semialdehyde 2,1-aminomutase: hemL2 (CGUA_02090).
(3) 5-Aminolevulinate => Porphobilinogen. 2 5-Aminolevulinate <=> Porphobilinogen + 2 H2O (R00036, EC 4.2.1.24). Catalysed by porphobilinogen synthase: hemB (CGUA_02035).
(4) Porphobilinogen => Hydroxymethylbilane. 4 Porphobilinogen + H2O <=> Hydroxymethylbilane + 4 Ammonia (R00084, EC 2.5.1.61). Catalysed by hydroxymethylbilane synthase: hemC (CGUA_02020).
(5) Hydroxymethylbilane => Uroporphyrinogen III. Hydroxymethylbilane <=> Uroporphyrinogen III + H2O (R03165, EC 4.2.1.75). Catalysed by uroporphyrinogen III methyltransferase / synthase: nasF1 (CGUA_02030).
(6) Uroporphyrinogen III => Coproporphyrinogen III. Uroporphyrinogen III <=> Coproporphyrinogen III + 4 CO2 (R03197, EC 4.1.1.37). Catalysed by uroporphyrinogen decarboxylase: hemE (CGUA_02065).
(7) Coproporphyrinogen III => Coproporphyrin III. Coproporphyrinogen III + 3 Oxygen <=> Coproporphyrin III + 3 Hydrogen peroxide (R04178, EC 1.3.3.15). Catalysed by protoporphyrinogen/coproporphyrinogen III oxidase: hemY (CGUA_02070).
(8) Coproporphyrin III => Fe-coproporphyrin III. Fe-coproporphyrin III + 2 H+ <=> Coproporphyrin III + Fe2+ (R11329, EC 4.99.1.9). Catalysed by protoporphyrin/coproporphyrin ferrochelatase: hemH (CGUA_06800).
(9) Fe-coproporphyrin III => Heme. Fe-coproporphyrin III + 2 Hydrogen peroxide <=> Heme + 2 CO2 + 4 H2O (R11522, EC 1.3.98.5). Catalysed by hydrogen peroxide-dependent heme synthase: CGUA_07415.

Heme biosynthesis, plants and bacteria, glutamate => heme (module M00121, partly present)
(1) L-Glutamate => L-Glutamyl-tRNA(Glu). tRNA(Glu) + L-Glutamate + ATP <=> L-Glutamyl-tRNA(Glu) + Diphosphate + AMP (R05578, EC 6.1.1.17). Catalysed by glutamyl-tRNA synthetase: gltX1 (CGUA_00910), gltX2 (CGUA_05920).
(2) L-Glutamyl-tRNA(Glu) => (S)-4-Amino-5-oxopentanoate. Reaction R04109 (hemA), as in step 1 of module M00926.
(3) (S)-4-Amino-5-oxopentanoate => 5-Aminolevulinate. Reaction R02272 (hemL2), as in step 2 of module M00926.
(4) 5-Aminolevulinate => Porphobilinogen. Reaction R00036 (hemB), as in step 3 of module M00926.
(5) Porphobilinogen => Hydroxymethylbilane. Reaction R00084 (hemC), as in step 4 of module M00926.
(6) Hydroxymethylbilane => Uroporphyrinogen III. Reaction R03165 (nasF1), as in step 5 of module M00926.
(7) Uroporphyrinogen III => Coproporphyrinogen III. Reaction R03197 (hemE), as in step 6 of module M00926.
(8) Coproporphyrinogen III => Protoporphyrinogen IX. Reaction R03220 or R06895. No gene is listed for this step.
(9) Protoporphyrinogen IX => Protoporphyrin. Protoporphyrinogen IX + 3 Oxygen <=> Protoporphyrin + 3 Hydrogen peroxide (R03222, EC 1.3.3.4). Catalysed by protoporphyrinogen/coproporphyrinogen III oxidase: hemY.
(10) Protoporphyrin => Heme. Protoporphyrin + Fe2+ <=> Heme + 2 H+ (R00310, EC 4.98.1.1). Catalysed by protoporphyrin/coproporphyrin ferrochelatase: hemH.

Further reactions
  Uroporphyrinogen III => Precorrin 2. 2 S-Adenosyl-L-methionine + Uroporphyrinogen III <=> 2 S-Adenosyl-L-homocysteine + Precorrin 2 (R03194, EC 2.1.1.107). Catalysed by uroporphyrin-III C-methyltransferase: nasF2 (CGUA_07895); uroporphyrinogen III methyltransferase / synthase: nasF1.
  Precorrin 3A => Precorrin 3B. Precorrin 3A + Oxygen + NADH + H+ <=> Precorrin 3B + NAD+ + H2O (R05217, EC 1.14.13.83). Catalysed by precorrin-3B synthase: CGUA_06615.
  Dimethylbenzimidazole => N1-(5-Phospho-alpha-D-ribosyl)-5,6-dimethylbenzimidazole. Nicotinate D-ribonucleotide + Dimethylbenzimidazole <=> Nicotinate + N1-(5-Phospho-alpha-D-ribosyl)-5,6-dimethylbenzimidazole + H+ (R04148, EC 2.4.2.21). Catalysed by nicotinate-nucleotide--dimethylbenzimidazole phosphoribosyltransferase: cobT (CGUA_08885).
  N1-(5-Phospho-alpha-D-ribosyl)-5,6-dimethylbenzimidazole => alpha-Ribazole. N1-(5-Phospho-alpha-D-ribosyl)-5,6-dimethylbenzimidazole + H2O <=> alpha-Ribazole + Orthophosphate (R04594, EC 3.1.3.73). Catalysed by ribonuclease H / adenosylcobalamin/alpha-ribazole phosphatase: gpgP1 (CGUA_09105).
  Fe-coproporphyrin III => Heme. Fe-coproporphyrin III + 2 S-Adenosyl-L-methionine <=> Heme + 2 CO2 + 2 5'-Deoxyadenosine + 2 L-Methionine (R12002, EC 1.3.98.6). Catalysed by AdoMet-dependent heme synthase: albA (CGUA_08165).
  Uroporphyrinogen I => Coproporphyrinogen I. Uroporphyrinogen I <=> Coproporphyrinogen I + 4 CO2 (R04972, EC 4.1.1.37). Catalysed by uroporphyrinogen decarboxylase: hemE.
  Protoporphyrin => Magnesium protoporphyrin. ATP + Protoporphyrin + Magnesium cation + H2O <=> ADP + Orthophosphate + Magnesium protoporphyrin + 2 H+ (R03877, EC 6.6.1.1). Catalysed by magnesium chelatase subunit I: bchI (CGUA_04775).
  Fe2+ => Fe3+. Oxygen + 4 Fe2+ + 4 H+ <=> 4 Fe3+ + 2 H2O (R00078, EC 1.16.3.1). Catalysed by multicopper oxidase: copA1 (CGUA_03700).
  Heme => Heme O. Heme + H2O + trans,trans-Farnesyl diphosphate <=> Heme O + Diphosphate (R07411, EC 2.5.1.141). Catalysed by heme o synthase: ctaB (CGUA_06915).
  Heme O => Heme A. Heme O + H2O + 2 Acceptor <=> Heme A + 2 Reduced acceptor (R07412, EC 1.17.99.9). Catalysed by heme a synthase: ctaA (CGUA_06910).

Modules complete in this genome
  Heme biosynthesis, bacteria, glutamyl-tRNA => coproporphyrin III => heme (M00926)
